Alginate biosynthesis in Pseudomonas corrugata

Class: Glycan biosynthesis. Proteins placed by automatic annotation (unreviewed entries).

Member: GDP-mannose 6-dehydrogenase (EC 1.1.1.132). Genes: ALQ77_01420 (A0A3M3EQJ9)
  GDP-alpha-D-mannose + 2 NAD(+) + H2O = GDP-alpha-D-mannuronate + 2 NADH + 3 H(+) [RHEA:21728]
Member: mannuronan 5-epimerase (EC 5.1.3.37). Genes: ALQ77_01415 (A0A3M3ET71)
  [(1->4)-beta-D-mannuronosyl](n) = [alginate](n) [RHEA:45572]
Other members. Genes: ALQ77_01414 (A0A3M3EQM9), ALQ77_01410 (A0A3M3EQN7), ALQ77_01411 (A0A3M3EQP4), ALQ77_04859 (A0A3M3ER04), ALQ77_05160 (A0A3M3ESH9), ALQ77_03653 (A0A3M3ESJ1)
